One subsystem of EMBL GEMs Halanaerobium kushneri ATCC 700103, a genome-scale metabolic model of Halanaerobium kushneri ATCC 700103: 12 reactions and 13 genes.
The model file names no subsystems; reactions are grouped by the subsystem or pathway that their identifiers have in BiGG, VMH, KEGG or MetaCyc, so a group may be only a fragment of its pathway.

1. 6-phosphogluconate dehydratase, EC 4.2.1.12
   6-Phospho-D-gluconate => 2-Dehydro-3-deoxy-D-gluconate 6-phosphate + H2O  (cytosol)
   Genes: WP_076546217.1

2. 2-dehydro-3-deoxy-phosphogluconate aldolase, EC 4.1.2.55
   2-Dehydro-3-deoxy-D-gluconate 6-phosphate => Glyceraldehyde 3-phosphate + Pyruvate  (cytosol)
   Genes: WP_076545637.1

3. Transaldolase, EC 2.2.1.2
   Glyceraldehyde 3-phosphate + Sedoheptulose 7-phosphate <=> D-Erythrose 4-phosphate + D-Fructose 6-phosphate  (cytosol)
   Genes: WP_076545585.1

4. Sedoheptulose 1,7-bisphosphate D-glyceraldehyde-3-phosphate-lyase, EC 4.1.2.13
   Sedoheptulose 1,7-bisphosphate <=> Dihydroxyacetone phosphate + D-Erythrose 4-phosphate  (cytosol)
   Genes: WP_076543767.1

5. Transketolase, EC 2.2.1.1
   D-Erythrose 4-phosphate + D-Xylulose 5-phosphate <=> D-Fructose 6-phosphate + Glyceraldehyde 3-phosphate  (cytosol)
   Genes: WP_076545616.1 or (WP_076544102.1 and WP_076544103.1)

6. Transketolase, EC 2.2.1.1
   Alpha-D-Ribose 5-phosphate + D-Xylulose 5-phosphate <=> Glyceraldehyde 3-phosphate + Sedoheptulose 7-phosphate  (cytosol)
   Genes: WP_076545616.1 or (WP_076544102.1 and WP_076544103.1)

7. Phosphofructokinase (s7p), EC 2.7.1.11
   ATP + Sedoheptulose 7-phosphate => ADP + H+ + Sedoheptulose 1,7-bisphosphate  (cytosol)
   Genes: WP_076544839.1

8. Glucose 6-phosphate dehydrogenase, EC 1.1.1.49
   D-Glucose 6-phosphate + NADP+ <=> 6-phospho-D-glucono-1,5-lactone + H+ + NADPH  (cytosol)
   Genes: WP_084566110.1

9. Glucose 6 phosphate isomerase, EC 5.3.1.9
   D-Glucose 6-phosphate <=> Beta D glucose 6 phosphate  (cytosol)

10. Phosphogluconate dehydrogenase, EC 1.1.1.44
   6-Phospho-D-gluconate + NADP+ => CO2 + NADPH + D-Ribulose 5-phosphate  (cytosol)
   Genes: WP_076544469.1

11. Ribulose 5-phosphate 3-epimerase, EC 5.1.3.1
   D-Ribulose 5-phosphate <=> D-Xylulose 5-phosphate  (cytosol)
   Genes: WP_076545034.1 or WP_076545615.1

12. Ribose-5-phosphate isomerase, EC 5.3.1.6
   Alpha-D-Ribose 5-phosphate <=> D-Ribulose 5-phosphate  (cytosol)
   Genes: WP_076545337.1

Subsystem: Pentose phosphate pathway